Glycerophospholipid metabolism in Apteryx mantelli

Class: Membrane lipid metabolism. Proteins placed by automatic annotation (unreviewed entries).

Member: glycerone-phosphate O-acyltransferase (EC 2.3.1.42). Genes: GNPAT (A0A8B7IRP7)
  dihydroxyacetone phosphate + an acyl-CoA = a 1-acylglycerone 3-phosphate + CoA [RHEA:17657]
  dihydroxyacetone phosphate + hexadecanoyl-CoA = 1-hexadecanoylglycerone 3-phosphate + CoA [RHEA:40715]
